IMP biosynthesis via salvage pathway in Salegentibacter mishustinae

Class: Purine metabolism. Proteins placed by automatic annotation (unreviewed entries).

Sub-pathway: IMP from hypoxanthine
Step 1 of 1: hypoxanthine phosphoribosyltransferase (EC 2.4.2.8). Genes: APR42_07440 (A0A0Q9ZIH7)
  GMP + diphosphate = guanine + 5-phospho-alpha-D-ribose 1-diphosphate [RHEA:25424]
  IMP + diphosphate = hypoxanthine + 5-phospho-alpha-D-ribose 1-diphosphate [RHEA:17973]
